Pyrimidine metabolism - Neisseria dentiae
KEGG pathway ndn00240
Organism: Neisseria dentiae (Prokaryotes > Bacteria > Betaproteobacteria > Neisseria)
Genes are placed on KEGG's reference pathway by orthology. The organism may not use every step.
Class: Metabolism > Nucleotide metabolism

## De novo pyrimidine biosynthesis, glutamine (+ PRPP) => UMP (module M00051, complete in this genome)
(1) L-Glutamine => Carbamoyl phosphate. 2 ATP + L-Glutamine + HCO3- + H2O <=> 2 ADP + Orthophosphate + L-Glutamate + Carbamoyl phosphate (R00575, EC 6.3.5.5). Catalysed by carbamoyl-phosphate synthase large subunit: H3L92_00250, carB (H3L92_10435); carbamoyl-phosphate synthase small subunit: carA (H3L92_10400).
(2) Carbamoyl phosphate => N-Carbamoyl-L-aspartate. Carbamoyl phosphate + L-Aspartate <=> Orthophosphate + N-Carbamoyl-L-aspartate (R01397, EC 2.1.3.2). Catalysed by aspartate carbamoyltransferase catalytic subunit: H3L92_04755, pyrB (H3L92_12540); aspartate carbamoyltransferase regulatory subunit: H3L92_12545.
(3) N-Carbamoyl-L-aspartate <=> (S)-Dihydroorotate. (S)-Dihydroorotate + H2O <=> N-Carbamoyl-L-aspartate (R01993, EC 3.5.2.3). Catalysed by dihydroorotase: pyrC (H3L92_05695).
(4) (S)-Dihydroorotate <=> Orotate. (S)-Dihydroorotate + Quinone <=> Orotate + Hydroquinone (R01868, EC 1.3.5.2). Catalysed by dihydroorotate dehydrogenase: H3L92_10620.
(5) Orotate + 5-Phospho-alpha-D-ribose 1-diphosphate <=> Orotidine 5'-phosphate. Orotidine 5'-phosphate + Diphosphate <=> Orotate + 5-Phospho-alpha-D-ribose 1-diphosphate (R01870, EC 2.4.2.10). Catalysed by orotate phosphoribosyltransferase: pyrE (H3L92_09165).
(6) Orotidine 5'-phosphate => UMP. Orotidine 5'-phosphate <=> UMP + CO2 (R00965, EC 4.1.1.23). Catalysed by orotidine-5'-phosphate decarboxylase: pyrF (H3L92_01750).

## Pyrimidine deoxyribonucleotide biosynthesis, UDP => dTTP (module M00938, complete in this genome)
(1) UDP => dUDP. dUDP + Thioredoxin disulfide + H2O <=> Thioredoxin + UDP (R02018, EC 1.17.4.1). Catalysed by ribonucleoside-diphosphate reductase alpha chain: nrdA (H3L92_05485); ribonucleoside-diphosphate reductase beta chain: nrdB (H3L92_05475).
(2) dUDP <=> dUTP. ATP + dUDP <=> ADP + dUTP (R02331, EC 2.7.4.6). Catalysed by nucleoside-diphosphate kinase: ndk (H3L92_08015).
(3) dUTP => dUMP. dUTP + H2O <=> dUMP + Diphosphate (R02100, EC 3.6.1.23). Catalysed by dUTP diphosphatase: dut (H3L92_07770).
(4) dUMP => dTMP. dUMP + 5,10-Methylenetetrahydrofolate <=> Dihydrofolate + dTMP (R02101, EC 2.1.1.45). Catalysed by thymidylate synthase: H3L92_08435.
(5) dTMP => dTDP. ATP + dTMP <=> ADP + dTDP (R02094, EC 2.7.4.9). Catalysed by dTMP kinase: H3L92_08060.
(6) dTDP <=> dTTP. ATP + dTDP <=> ADP + dTTP (R02093, EC 2.7.4.6). Catalysed by nucleoside-diphosphate kinase: ndk.

## Pyrimidine ribonucleotide biosynthesis, UMP => UDP/UTP,CDP/CTP (module M00052, complete in this genome)
(1) UMP <=> UDP. ATP + UMP <=> ADP + UDP (R00158, EC 2.7.4.22). Catalysed by uridylate kinase: H3L92_11855.
(2) UDP <=> UTP. ATP + UDP <=> ADP + UTP (R00156, EC 2.7.4.6). Catalysed by nucleoside-diphosphate kinase: ndk.
(3) UTP => CTP. ATP + UTP + Ammonia <=> ADP + Orthophosphate + CTP (R00571, EC 6.3.4.2). Catalysed by CTP synthase: H3L92_01880. Alternatively: ATP + UTP + L-Glutamine + H2O <=> ADP + Orthophosphate + CTP + L-Glutamate (R00573, EC 6.3.4.2). Catalysed by CTP synthase: H3L92_01880.
(4) CTP <=> CDP. ATP + CDP <=> ADP + CTP (R00570, EC 2.7.4.6). Catalysed by nucleoside-diphosphate kinase: ndk.

## Deoxyribonucleotide biosynthesis, ADP/GDP/CDP/UDP => dATP/dGTP/dCTP/dUTP (module M00053, complete in this genome)
(1) ADP => dADP. dADP + Thioredoxin disulfide + H2O <=> Thioredoxin + ADP (R02017, EC 1.17.4.1). Catalysed by ribonucleoside-diphosphate reductase alpha chain: nrdA; ribonucleoside-diphosphate reductase beta chain: nrdB.
(2) dADP => dATP. ATP + dADP <=> ADP + dATP (R01137, EC 2.7.4.6). Catalysed by nucleoside-diphosphate kinase: ndk.
(3) New starting compound: GDP => dGDP. dGDP + Thioredoxin disulfide + H2O <=> GDP + Thioredoxin (R02019, EC 1.17.4.1). Catalysed by ribonucleoside-diphosphate reductase alpha chain: nrdA; ribonucleoside-diphosphate reductase beta chain: nrdB.
(4) dGDP => dGTP. ATP + dGDP <=> ADP + dGTP (R01857, EC 2.7.4.6). Catalysed by nucleoside-diphosphate kinase: ndk.
(5) New starting compound: CDP => dCDP. dCDP + Thioredoxin disulfide + H2O <=> Thioredoxin + CDP (R02024, EC 1.17.4.1). Catalysed by ribonucleoside-diphosphate reductase alpha chain: nrdA; ribonucleoside-diphosphate reductase beta chain: nrdB.
(6) dCDP <=> dCTP. ATP + dCDP <=> ADP + dCTP (R02326, EC 2.7.4.6). Catalysed by nucleoside-diphosphate kinase: ndk.
(7) New starting compound: UDP => dUDP. Reaction R02018 (nrdA, nrdB), as in step 1 of module M00938.
(8) dUDP <=> dUTP. Reaction R02331 (ndk), as in step 2 of module M00938.

## Further reactions
3-Oxopropanoate => 3-Hydroxypropanoate. 3-Hydroxypropanoate + NADP+ <=> 3-Oxopropanoate + NADPH + H+ (R09289, EC 1.1.1.-). Catalysed by 3-hydroxy acid dehydrogenase / malonic semialdehyde reductase: H3L92_10445.
Uracil => UMP. UMP + Diphosphate <=> Uracil + 5-Phospho-alpha-D-ribose 1-diphosphate (R00966, EC 2.4.2.9). Catalysed by uracil phosphoribosyltransferase: upp (H3L92_07905).
UMP => Uridine. UMP + H2O <=> Uridine + Orthophosphate (R00963, EC 3.1.3.5). Catalysed by 5'/3'-nucleotidase: surE (H3L92_02670); 5'-nucleotidase / UDP-sugar diphosphatase: H3L92_02345.
Uridine => UMP. ATP + Uridine <=> ADP + UMP (R00964, EC 2.7.1.48). Catalysed by uridine kinase: udk (H3L92_12310).
Uridine => UMP. UTP + Uridine <=> UDP + UMP (R00967). Catalysed by uridine kinase: udk.
Uridine => UMP. GTP + Uridine <=> GDP + UMP (R00968, EC 2.7.1.48). Catalysed by uridine kinase: udk.
Uridine => UMP. ITP + Uridine <=> IDP + UMP (R00970). Catalysed by uridine kinase: udk.
Uridine => UMP. dGTP + Uridine <=> dGDP + UMP (R01880). Catalysed by uridine kinase: udk.
Uridine => UMP. dTTP + Uridine <=> dTDP + UMP (R02097). Catalysed by uridine kinase: udk.
Uridine => UMP. dCTP + Uridine <=> dCDP + UMP (R02327). Catalysed by uridine kinase: udk.
Uridine => UMP. dUTP + Uridine <=> dUDP + UMP (R02332). Catalysed by uridine kinase: udk.
dUMP => dUDP. ATP + dUMP <=> ADP + dUDP (R02098, EC 2.7.4.9). Catalysed by dTMP kinase: H3L92_08060.
dUMP => Deoxyuridine. dUMP + H2O <=> Deoxyuridine + Orthophosphate (R02102, EC 3.1.3.5). Catalysed by 5'/3'-nucleotidase: surE; 5'-nucleotidase / UDP-sugar diphosphatase: H3L92_02345.
dTMP => Thymidine. dTMP + H2O <=> Thymidine + Orthophosphate (R01569, EC 3.1.3.5). Catalysed by 5'/3'-nucleotidase: surE; 5'-nucleotidase / UDP-sugar diphosphatase: H3L92_02345.
dTTP => dTMP. dTTP + H2O <=> dTMP + Diphosphate (R11323, EC 3.6.1.-). Catalysed by nucleoside triphosphate pyrophosphatase: maf (H3L92_01600).
UTP => UMP. UTP + H2O <=> UMP + Diphosphate (R00662, EC 3.6.1.-). Catalysed by nucleoside triphosphate pyrophosphatase: maf.
UTP => dUTP. UTP + Formate <=> dUTP + CO2 + H2O (R11635, EC 1.1.98.6). Catalysed by ribonucleoside-triphosphate reductase (formate): nrdD (H3L92_12505).
CTP => CMP. CTP + H2O <=> CMP + Diphosphate (R00515, EC 3.6.1.-). Catalysed by nucleoside triphosphate pyrophosphatase: maf.
Cytidine => CMP. ATP + Cytidine <=> ADP + CMP (R00513, EC 2.7.1.48). Catalysed by uridine kinase: udk.
CMP => Cytidine. CMP + H2O <=> Cytidine + Orthophosphate (R00511, EC 3.1.3.5). Catalysed by 5'/3'-nucleotidase: surE; 5'-nucleotidase / UDP-sugar diphosphatase: H3L92_02345.
Cytidine => CMP. UTP + Cytidine <=> UDP + CMP (R00516). Catalysed by uridine kinase: udk.
CMP <=> CDP. ATP + CMP <=> ADP + CDP (R00512, EC 2.7.4.25). Catalysed by CMP/dCMP kinase: H3L92_07795.
dCMP => Deoxycytidine. dCMP + H2O <=> Deoxycytidine + Orthophosphate (R01664, EC 3.1.3.5). Catalysed by 5'/3'-nucleotidase: surE; 5'-nucleotidase / UDP-sugar diphosphatase: H3L92_02345.
dCMP <=> dCDP. ATP + dCMP <=> ADP + dCDP (R01665, EC 2.7.4.25). Catalysed by CMP/dCMP kinase: H3L92_07795.
2'-Deoxy-5-hydroxymethylcytidine-5'-diphosphate => 2'-Deoxy-5-hydroxymethylcytidine-5'-triphosphate. 2'-Deoxy-5-hydroxymethylcytidine-5'-diphosphate + ATP <=> 2'-Deoxy-5-hydroxymethylcytidine-5'-triphosphate + ADP (R00139, EC 2.7.4.6). Catalysed by nucleoside-diphosphate kinase: ndk.
dCTP => dUTP. dCTP + H2O <=> dUTP + Ammonia (R02325, EC 3.5.4.13). Catalysed by dCTP deaminase: H3L92_06425.
Cytidine => CMP. GTP + Cytidine <=> GDP + CMP (R00517, EC 2.7.1.48). Catalysed by uridine kinase: udk.
Cytidine => CMP. dATP + Cytidine <=> dADP + CMP (R01548). Catalysed by uridine kinase: udk.
Cytidine => CMP. dGTP + Cytidine <=> dGDP + CMP (R02091). Catalysed by uridine kinase: udk.
Cytidine => CMP. dCTP + Cytidine <=> dCDP + CMP (R02371). Catalysed by uridine kinase: udk.
Cytidine => CMP. dUTP + Cytidine <=> dUDP + CMP (R02372). Catalysed by uridine kinase: udk.
CTP => dCTP. CTP + Formate <=> dCTP + CO2 + H2O (R11636, EC 1.1.98.6). Catalysed by ribonucleoside-triphosphate reductase (formate): nrdD.
3'-UMP => Uridine. 3'-UMP + H2O <=> Uridine + Orthophosphate (R01877, EC 3.1.3.6). Catalysed by 5'/3'-nucleotidase: surE.
3'-CMP => Cytidine. 3'-CMP + H2O <=> Cytidine + Orthophosphate (R02370, EC 3.1.3.6). Catalysed by 5'/3'-nucleotidase: surE.

## Modules complete in this genome
De novo pyrimidine biosynthesis, glutamine (+ PRPP) => UMP (M00051)
Pyrimidine ribonucleotide biosynthesis, UMP => UDP/UTP,CDP/CTP (M00052)
Deoxyribonucleotide biosynthesis, ADP/GDP/CDP/UDP => dATP/dGTP/dCTP/dUTP (M00053)
Pyrimidine deoxyribonucleotide biosynthesis, UDP => dTTP (M00938)
